MYB10 targets
Arabidopsis thaliana, PlantRegMap

Transcription factor gene: AT3G12820

Targets with a motif in open or footprinted chromatin (330):
AT2G17240, PSAT, AT1G06560, AT2G20670, CARA, BOP2, CYP98A3, VSR7, AT5G41670, RLK, AT1G29025, AT5G22020, AT1G07885, AT4G15010, AT2G47370, AKN2, Pnsl5, AT3G13070, YLS5, AT1G06470, UGT74D1, PnsB4, AT2G43500, AT2G32320, RAT5,
AGO7, NIT4, WRKY15, AT3G57440, AT3G26630, AT4G38250, FMO GS-OX3, AT3G09570, AT3G03150, Tic20-II, AT2G03370, AT2G43760, CINV1, AT1G25510, TPX1, AT3G03160, AT3G11560, AT5G66580, pPLAIIIbeta, KCS10, SOT16, AT4G03140, PUP8, CM1, AT1G18720,
Phox4, AT1G09500, ZAT, AT5G47260, PRA1.G2, AT1G08125, AT1G52620, MTHFR1, CLH2, AT2G44300, AT4G16830, AT5G47250, AT1G16858, AT4G00200, CBR, AT1G68440, SK2, AT5G66053, AT5G66120, PHT4;2, AT1G06550, VPS54, AT3G14220, BGLU7, CYP710A1,
AT1G68680, AT3G07320, CYP705A1, PEPR1, AT1G24600, AT3G11210, AT1G58170, AT5G65660, DGL1, OASB, AT1G11230, AT4G22212, TRA2, AT1G47530, AT1G12460, AT5G05670, AT1G69900, BCAT-1, ADT4, AAT1, cpHsc70-2, AT3G27520, AT4G15020, AT2G40925, AT5G14980,
SRO5, SUVR1, AT5G65533, AT1G29880, AT1G70050, DSK2, AT1G66810, AT3G27884, WRKY29, AT2G45300, AT1G75180, RLP26, GLDP2, AT5G20700, NIA1, AT5G35180, ATR2, RAV2, SHR, AT1G75800, MYB4, PERK15, AT5G64120, PSK2, AT4G38670,
LWD2, AT3G07460, AT1G56020, AT1G75150, OMR1, TRP1, AT1G29760, AT1G70990, AT1G22410, ATG2, AT5G27400, HSF A4A, AT3G52740, AT1G30845, CESA2, AT3G06390, AT5G01849, AT3G02910, AT3G57480, AT4G22110, AT2G38025, VRN1, TIM, AT1G04200, AT3G53220,
AT1G08040, GAPC2, AT5G05330, AT3G09080, AT1G75160, AT4G19150, IAA28, AT4G38780, UGT87A2, AT1G47900, AT3G01810, AT3G07480, AT1G28680, NIP7;1, AT1G54950, AT5G36230, AT5G24760, AT5G42830, AT5G42620, AT1G07760, AT3G03550, ADK1, AT2G42700, AT1G68650, FADA,
AT4G09500, FLA9, DIR6, ABCI20, sks9, AT1G22885, AT2G15580, MAT3, SFR2, BGLU46, MYB65, ATP3, HHP3, FQR1, LOS2, AT1G20950, AT3G66652, AT4G39530, AT1G15470, AK-HSDH I, AT5G01960, TPR3, AT3G48180, AT5G15120, AT3G09085,
GSTF10, CCR1, GUN1, RALF23, CDF1, AT1G02030, AT5G57181, AT5G24810, MKP2, AT4G39970, HSP23.6-MITO, AT1G51340, AT5G03510, AT5G23920, NP3, SOT17, AT4G21770, ULI3, AT4G39930, KTI1, AT2G32560, AT1G71691, AT1G06000, AT3G11165, ACYB-2,
AT5G17010, AT4G33666, AT2G36210, G6PD4, UBC19, AT2G47844, APX1, ACLA-3, AT4G38790, AT1G73110, ATRAD17, MEE32, EIF4B2, PTI1-4, TSB1, GLC, AT2G31790, AT4G35880, ALDH3I1, FBA8, AT1G08710, PP2-A11, AT5G02280, AT1G67920, AT5G26220,
HCT, AT5G27410, AT3G58210, AT5G22200, 4CL1, AT1G11785, AT1G75400, AT2G28940, ACD32.1, AT3G07470, KUP11, AT4G36790, MTO3, MIR828, SOS4, ADF9, AT5G20120, VTC5, PLAT1, AT1G28610, AT4G38781, IQD3, AT3G10060, Fh5, AT3G59300,
AT4G39235, APK, AT5G07400, FAD7, CAC3, PD1, AT1G75190, AT2G44304, AT2G46550, PSP, ADT5, RWA4, STZ, TCP8, AT4G39230, MOS1, AT1G12000, AT3G27570, AT4G27020, PAB8, CAD5, CCoAOMT1, AT1G62181, AT2G45290, NF-YC4,
AT1G28815, CBL9, AT1G64355, AT2G18890, CGL1, PAL1, APR2, AT2G05220, RBOHA, ARFB1B, AT4G24840, AT3G13686, IMS1, PAL2, PCME, SK42, ddf2, AT5G63480, AT5G63300, AT1G16860, SAPX, AT2G21200, AT2G42690, AT2G44310, AT2G35120,
ENO1, AT5G53990, EDF3, AT4G20100, AT4G25580
